One subsystem of ecMitoYeast (mitoYeast-GEM), a genome-scale metabolic model of Saccharomyces cerevisiae S288C: 34 reactions and 4 genes.

- choline phosphate + CTP + H+ + 8.3417e-06 holo_prot_P13259 => CDP-choline + diphosphate in the cytoplasm. choline phosphate cytididyltransferase (No1), encoded by PCT1.
- CTP + H+ + O-phosphoethanolamine + 0.00024155 holo_prot_P33412 => CDP-ethanolamine + diphosphate in the cytoplasm. phosphoethanolamine cytidyltransferase (No1), encoded by ECT1.
- diglyceride (1-16:0, 2-16:1) [endoplasmic reticulum membrane] + CDP-ethanolamine [endoplasmic reticulum membrane] + 0.0046975 holo_prot_P22140 [cytoplasm] => H+ [endoplasmic reticulum membrane] + CMP [endoplasmic reticulum membrane] + phosphatidylethanolamine (1-16:0, 2-16:1) [endoplasmic reticulum membrane]. ethanolaminephosphotransferase (1-16:0, 2-16:1), ER membrane (No1), encoded by EPT1.
- diglyceride (1-16:1, 2-16:1) [endoplasmic reticulum membrane] + CDP-ethanolamine [endoplasmic reticulum membrane] + 0.0046975 holo_prot_P22140 [cytoplasm] => H+ [endoplasmic reticulum membrane] + CMP [endoplasmic reticulum membrane] + phosphatidylethanolamine (1-16:1, 2-16:1) [endoplasmic reticulum membrane]. ethanolaminephosphotransferase (1-16:1, 2-16:1), ER membrane (No1), encoded by EPT1.
- diglyceride (1-18:0, 2-16:1) [endoplasmic reticulum membrane] + CDP-ethanolamine [endoplasmic reticulum membrane] + 0.0046975 holo_prot_P22140 [cytoplasm] => H+ [endoplasmic reticulum membrane] + CMP [endoplasmic reticulum membrane] + phosphatidylethanolamine (1-18:0, 2-16:1) [endoplasmic reticulum membrane]. ethanolaminephosphotransferase (1-18:0, 2-16:1), ER membrane (No1), encoded by EPT1.
- diglyceride (1-18:1, 2-16:1) [endoplasmic reticulum membrane] + CDP-ethanolamine [endoplasmic reticulum membrane] + 0.0046975 holo_prot_P22140 [cytoplasm] => H+ [endoplasmic reticulum membrane] + CMP [endoplasmic reticulum membrane] + phosphatidylethanolamine (1-18:1, 2-16:1) [endoplasmic reticulum membrane]. ethanolaminephosphotransferase (1-18:1, 2-16:1), ER membrane (No1), encoded by EPT1.
- diglyceride (1-16:0, 2-18:1) [endoplasmic reticulum membrane] + CDP-ethanolamine [endoplasmic reticulum membrane] + 0.0046975 holo_prot_P22140 [cytoplasm] => H+ [endoplasmic reticulum membrane] + CMP [endoplasmic reticulum membrane] + phosphatidylethanolamine (1-16:0, 2-18:1) [endoplasmic reticulum membrane]. ethanolaminephosphotransferase (1-16:0, 2-18:1), ER membrane (No1), encoded by EPT1.
- diglyceride (1-16:1, 2-18:1) [endoplasmic reticulum membrane] + CDP-ethanolamine [endoplasmic reticulum membrane] + 0.0046975 holo_prot_P22140 [cytoplasm] => H+ [endoplasmic reticulum membrane] + CMP [endoplasmic reticulum membrane] + phosphatidylethanolamine (1-16:1, 2-18:1) [endoplasmic reticulum membrane]. ethanolaminephosphotransferase (1-16:1, 2-18:1), ER membrane (No1), encoded by EPT1.
- diglyceride (1-18:0, 2-18:1) [endoplasmic reticulum membrane] + CDP-ethanolamine [endoplasmic reticulum membrane] + 0.0046975 holo_prot_P22140 [cytoplasm] => H+ [endoplasmic reticulum membrane] + CMP [endoplasmic reticulum membrane] + phosphatidylethanolamine (1-18:0, 2-18:1) [endoplasmic reticulum membrane]. ethanolaminephosphotransferase (1-18:0, 2-18:1), ER membrane (No1), encoded by EPT1.
- diglyceride (1-18:1, 2-18:1) [endoplasmic reticulum membrane] + CDP-ethanolamine [endoplasmic reticulum membrane] + 0.0046975 holo_prot_P22140 [cytoplasm] => H+ [endoplasmic reticulum membrane] + CMP [endoplasmic reticulum membrane] + phosphatidylethanolamine (1-18:1, 2-18:1) [endoplasmic reticulum membrane]. ethanolaminephosphotransferase (1-18:1, 2-18:1), ER membrane (No1), encoded by EPT1.
- diglyceride (1-16:0, 2-16:1) + CDP-choline => pmet_r_2528 in the endoplasmic reticulum membrane. cholinephosphotransferase (1-16:0, 2-16:1), ER membrane (arm), encoded by EPT1 or CPT1.
- 0.0046975 holo_prot_P22140 [cytoplasm] + pmet_r_2528 [endoplasmic reticulum membrane] => H+ [endoplasmic reticulum membrane] + CMP [endoplasmic reticulum membrane] + phosphatidylcholine (1-16:0, 2-16:1) [endoplasmic reticulum membrane]. cholinephosphotransferase (1-16:0, 2-16:1), ER membrane (No1), encoded by EPT1.
- 0.99562 holo_prot_P17898 [cytoplasm] + pmet_r_2528 [endoplasmic reticulum membrane] => H+ [endoplasmic reticulum membrane] + CMP [endoplasmic reticulum membrane] + phosphatidylcholine (1-16:0, 2-16:1) [endoplasmic reticulum membrane]. cholinephosphotransferase (1-16:0, 2-16:1), ER membrane (No2), encoded by CPT1.
- diglyceride (1-16:1, 2-16:1) + CDP-choline => pmet_r_2529 in the endoplasmic reticulum membrane. cholinephosphotransferase (1-16:1, 2-16:1), ER membrane (arm), encoded by EPT1 or CPT1.
- 0.0046975 holo_prot_P22140 [cytoplasm] + pmet_r_2529 [endoplasmic reticulum membrane] => H+ [endoplasmic reticulum membrane] + CMP [endoplasmic reticulum membrane] + phosphatidylcholine (1-16:1, 2-16:1) [endoplasmic reticulum membrane]. cholinephosphotransferase (1-16:1, 2-16:1), ER membrane (No1), encoded by EPT1.
- 0.99562 holo_prot_P17898 [cytoplasm] + pmet_r_2529 [endoplasmic reticulum membrane] => H+ [endoplasmic reticulum membrane] + CMP [endoplasmic reticulum membrane] + phosphatidylcholine (1-16:1, 2-16:1) [endoplasmic reticulum membrane]. cholinephosphotransferase (1-16:1, 2-16:1), ER membrane (No2), encoded by CPT1.
- diglyceride (1-18:0, 2-16:1) + CDP-choline => pmet_r_2530 in the endoplasmic reticulum membrane. cholinephosphotransferase (1-18:0, 2-16:1), ER membrane (arm), encoded by EPT1 or CPT1.
- 0.0046975 holo_prot_P22140 [cytoplasm] + pmet_r_2530 [endoplasmic reticulum membrane] => H+ [endoplasmic reticulum membrane] + CMP [endoplasmic reticulum membrane] + phosphatidylcholine (1-18:0, 2-16:1) [endoplasmic reticulum membrane]. cholinephosphotransferase (1-18:0, 2-16:1), ER membrane (No1), encoded by EPT1.
- 0.99562 holo_prot_P17898 [cytoplasm] + pmet_r_2530 [endoplasmic reticulum membrane] => H+ [endoplasmic reticulum membrane] + CMP [endoplasmic reticulum membrane] + phosphatidylcholine (1-18:0, 2-16:1) [endoplasmic reticulum membrane]. cholinephosphotransferase (1-18:0, 2-16:1), ER membrane (No2), encoded by CPT1.
- diglyceride (1-18:1, 2-16:1) + CDP-choline => pmet_r_2531 in the endoplasmic reticulum membrane. cholinephosphotransferase (1-18:1, 2-16:1), ER membrane (arm), encoded by EPT1 or CPT1.
- 0.0046975 holo_prot_P22140 [cytoplasm] + pmet_r_2531 [endoplasmic reticulum membrane] => H+ [endoplasmic reticulum membrane] + CMP [endoplasmic reticulum membrane] + phosphatidylcholine (1-18:1, 2-16:1) [endoplasmic reticulum membrane]. cholinephosphotransferase (1-18:1, 2-16:1), ER membrane (No1), encoded by EPT1.
- 0.99562 holo_prot_P17898 [cytoplasm] + pmet_r_2531 [endoplasmic reticulum membrane] => H+ [endoplasmic reticulum membrane] + CMP [endoplasmic reticulum membrane] + phosphatidylcholine (1-18:1, 2-16:1) [endoplasmic reticulum membrane]. cholinephosphotransferase (1-18:1, 2-16:1), ER membrane (No2), encoded by CPT1.
- diglyceride (1-16:0, 2-18:1) + CDP-choline => pmet_r_2532 in the endoplasmic reticulum membrane. cholinephosphotransferase (1-16:0, 2-18:1), ER membrane (arm), encoded by EPT1 or CPT1.
- 0.0046975 holo_prot_P22140 [cytoplasm] + pmet_r_2532 [endoplasmic reticulum membrane] => H+ [endoplasmic reticulum membrane] + CMP [endoplasmic reticulum membrane] + phosphatidylcholine (1-16:0, 2-18:1) [endoplasmic reticulum membrane]. cholinephosphotransferase (1-16:0, 2-18:1), ER membrane (No1), encoded by EPT1.
- 0.99562 holo_prot_P17898 [cytoplasm] + pmet_r_2532 [endoplasmic reticulum membrane] => H+ [endoplasmic reticulum membrane] + CMP [endoplasmic reticulum membrane] + phosphatidylcholine (1-16:0, 2-18:1) [endoplasmic reticulum membrane]. cholinephosphotransferase (1-16:0, 2-18:1), ER membrane (No2), encoded by CPT1.
- diglyceride (1-16:1, 2-18:1) + CDP-choline => pmet_r_2533 in the endoplasmic reticulum membrane. cholinephosphotransferase (1-16:1, 2-18:1), ER membrane (arm), encoded by EPT1 or CPT1.
- 0.0046975 holo_prot_P22140 [cytoplasm] + pmet_r_2533 [endoplasmic reticulum membrane] => H+ [endoplasmic reticulum membrane] + CMP [endoplasmic reticulum membrane] + phosphatidylcholine (1-16:1, 2-18:1) [endoplasmic reticulum membrane]. cholinephosphotransferase (1-16:1, 2-18:1), ER membrane (No1), encoded by EPT1.
- 0.99562 holo_prot_P17898 [cytoplasm] + pmet_r_2533 [endoplasmic reticulum membrane] => H+ [endoplasmic reticulum membrane] + CMP [endoplasmic reticulum membrane] + phosphatidylcholine (1-16:1, 2-18:1) [endoplasmic reticulum membrane]. cholinephosphotransferase (1-16:1, 2-18:1), ER membrane (No2), encoded by CPT1.
- diglyceride (1-18:0, 2-18:1) + CDP-choline => pmet_r_2534 in the endoplasmic reticulum membrane. cholinephosphotransferase (1-18:0, 2-18:1), ER membrane (arm), encoded by EPT1 or CPT1.
- 0.0046975 holo_prot_P22140 [cytoplasm] + pmet_r_2534 [endoplasmic reticulum membrane] => H+ [endoplasmic reticulum membrane] + CMP [endoplasmic reticulum membrane] + phosphatidylcholine (1-18:0, 2-18:1) [endoplasmic reticulum membrane]. cholinephosphotransferase (1-18:0, 2-18:1), ER membrane (No1), encoded by EPT1.
- 0.99562 holo_prot_P17898 [cytoplasm] + pmet_r_2534 [endoplasmic reticulum membrane] => H+ [endoplasmic reticulum membrane] + CMP [endoplasmic reticulum membrane] + phosphatidylcholine (1-18:0, 2-18:1) [endoplasmic reticulum membrane]. cholinephosphotransferase (1-18:0, 2-18:1), ER membrane (No2), encoded by CPT1.
- diglyceride (1-18:1, 2-18:1) + CDP-choline => pmet_r_2535 in the endoplasmic reticulum membrane. cholinephosphotransferase (1-18:1, 2-18:1), ER membrane (arm), encoded by EPT1 or CPT1.
- 0.0046975 holo_prot_P22140 [cytoplasm] + pmet_r_2535 [endoplasmic reticulum membrane] => H+ [endoplasmic reticulum membrane] + CMP [endoplasmic reticulum membrane] + phosphatidylcholine (1-18:1, 2-18:1) [endoplasmic reticulum membrane]. cholinephosphotransferase (1-18:1, 2-18:1), ER membrane (No1), encoded by EPT1.
- 0.99562 holo_prot_P17898 [cytoplasm] + pmet_r_2535 [endoplasmic reticulum membrane] => H+ [endoplasmic reticulum membrane] + CMP [endoplasmic reticulum membrane] + phosphatidylcholine (1-18:1, 2-18:1) [endoplasmic reticulum membrane]. cholinephosphotransferase (1-18:1, 2-18:1), ER membrane (No2), encoded by CPT1.

Genes: PCT1, ECT1, EPT1, CPT1

Subsystem: Phosphonate and phosphinate metabolism